S-adenosyl-L-methionine biosynthesis in Oxalobacter paraformigenes

Class: Amino-acid biosynthesis. Proteins placed by automatic annotation (unreviewed entries).

Sub-pathway: S-adenosyl-L-methionine from L-methionine
Step 1 of 1: methionine adenosyltransferase (EC 2.5.1.6). Genes: metK (OFAG_02097, C3X750)
  L-methionine + ATP + H2O = S-adenosyl-L-methionine + phosphate + diphosphate [RHEA:21080]
